# Thiamine metabolism - Breviolum minutum Mf 1.05b.01 (Symbiodinium minutum Mf 1.05b.01)
KEGG pathway smin00730
Organism: Breviolum minutum Mf 1.05b.01 (Symbiodinium minutum Mf 1.05b.01) (Eukaryotes > Eukaryota > Sar > Alveolata)
Derived from the reference map by orthology, which does not show that the pathway is active here.
Class: Metabolism > Metabolism of cofactors and vitamins

Reactions:
  Aminoimidazole ribotide => 4-Amino-2-methyl-5-(phosphooxymethyl)pyrimidine. Aminoimidazole ribotide + S-Adenosyl-L-methionine <=> 4-Amino-2-methyl-5-(phosphooxymethyl)pyrimidine + 5'-Deoxyadenosine + L-Methionine + Formate + CO (R03472, EC 4.1.99.17). Catalysed by phosphomethylpyrimidine synthase: symbB.v1.2.015052.t1 (v1.2.015052.t1).
  Glycine + NAD+ => ADP-5-ethyl-4-methylthiazole-2-carboxylate. NAD+ + Glycine + [Protein]-L-cysteine <=> ADP-5-ethyl-4-methylthiazole-2-carboxylate + Nicotinamide + [Protein]-dehydroalanine + 3 H2O (R10685, EC 2.4.2.60). Catalysed by cysteine-dependent adenosine diphosphate thiazole synthase: symbB.v1.2.003820.t1 (v1.2.003820.t1).
  Thiamin diphosphate => Thiamin monophosphate. Thiamin diphosphate + H2O <=> Thiamin monophosphate + Orthophosphate (R00615, EC 3.6.1.15). Catalysed by nucleoside-triphosphatase: symbB.v1.2.017002.t1 (v1.2.017002.t1).
  Thiamin triphosphate => Thiamin diphosphate. Thiamin triphosphate + H2O <=> Thiamin diphosphate + Orthophosphate (R00618, EC 3.6.1.28). Catalysed by thiamine-triphosphatase: symbB.v1.2.012291.t1 (v1.2.012291.t1).
  Thiamin diphosphate => Thiamin triphosphate. Thiamin diphosphate + ADP <=> Thiamin triphosphate + AMP (R11319, EC 2.7.4.3). Catalysed by adenylate kinase: symbB.v1.2.034986.t2 (v1.2.034986.t2), symbB.v1.2.025282.t1 (v1.2.025282.t1), symbB.v1.2.028785.t1 (v1.2.028785.t1), symbB.v1.2.011399.t1 (v1.2.011399.t1), symbB.v1.2.008224.t1 (v1.2.008224.t1), symbB.v1.2.020231.t1 (v1.2.020231.t1), symbB.v1.2.008263.t1 (v1.2.008263.t1).
  D-Glyceraldehyde 3-phosphate + Pyruvate => 1-Deoxy-D-xylulose 5-phosphate. Pyruvate + D-Glyceraldehyde 3-phosphate <=> 1-Deoxy-D-xylulose 5-phosphate + CO2 (R05636, EC 2.2.1.7). Catalysed by 1-deoxy-D-xylulose-5-phosphate synthase: symbB.v1.2.023020.t1 (v1.2.023020.t1).
